Organism: Ruegeria pomeroyi DSS-3
Source: RPOM246200Cyc 24.0 (computationally predicted pathway/genome database)

Reaction steps:
1. riboflavin + ATP => FMN + ADP + H+ (EC 2.7.1.26)
   enzyme: bifunctional riboflavin kinase/FMN adenylyltransferase, encoded by SPO_RS15980
2. FMN + NAD(P)H + 2 H+ => FMNH2 + NAD(P)+ (EC 1.5.1.39)
   enzyme: flavin reductase, encoded by SPO_RS15485
3. FMNH2 + dioxygen => 5,6-dimethylbenzimidazole + D-erythrose 4-phosphate + dialurate (EC 1.13.11.79)
   enzyme: 5,6-dimethylbenzimidazole synthase, encoded by SPO_RS16480

Genes (3): SPO_RS15980, SPO_RS15485, SPO_RS16480

Pathway name: 5,6-dimethylbenzimidazole biosynthesis I (aerobic)

Identifier: PWY-5523
Synonyms: DMB biosynthesis I
Pathway class: 5,6-Dimethylbenzimidazole Biosynthesis
Evidence: computational
